One subsystem of EMBL GEMs Lewinella persica DSM 23188, a genome-scale metabolic model of Lewinella persica DSM 23188: 30 reactions and 11 genes.
The model file names no subsystems; reactions are grouped by the subsystem or pathway that their identifiers have in BiGG, VMH, KEGG or MetaCyc, so a group may be only a fragment of its pathway.

1. Calcium / sodium antiporter (1:1)
   Calcium [cytosol] + Sodium [periplasm] <-> Sodium [cytosol] + Calcium [periplasm]
   Genes: WP_020566809.1

2. Cadmium (+2) transport in via permease (no H+)
   Cadmium [periplasm] -> Cadmium [cytosol]

3. Chloride transport out via proton antiport (2:1) (periplasm)
   H+ [cytosol] + 2 Chloride [periplasm] -> 2 Chloride [cytosol] + H+ [periplasm]

4. Cobalt (Co+2) ABC transporter (periplasm)
   ATP [cytosol] + Co2+ [cytosol] + H2O [cytosol] -> ADP [cytosol] + H+ [cytosol] + Phosphate [cytosol] + Co2+ [periplasm]
   Genes: WP_020568865.1

5. Cuprous Oxidase (Cu+1), EC 1.16.3
   4 Cu+ + 4 H+ + O2 -> 4 Cu2+ + 2 H2O  (periplasm)
   Genes: WP_026232124.1

6. Copper transport in via permease (no H+)
   Cu2+ [periplasm] -> Cu2+ [cytosol]

7. FMNH2-dependent monooxygenase, EC 1.14.14.5
   Reduced FMN + Isethionic acid + O2 -> FMN + Glycolaldehyde + H+ + H2O + Sulfite  (cytosol)
   Genes: WP_020571846.1

8. FMNH2-dependent monooxygenase (methanesulfonate), EC 1.14.14.5
   Reduced FMN + Methanesulfonate + O2 -> Formaldehyde + FMN + H+ + H2O + Sulfite  (cytosol)
   Genes: WP_020571846.1

9. FMNH2-dependent monooxygenase (ethanesulfonate)
   Ethanesulfonate + Reduced FMN + O2 -> Acetaldehyde + FMN + H+ + H2O + Sulfite  (cytosol)
   Genes: WP_020571846.1

10. FMNH2-dependent monooxygenase (sulfoacetate)
   Reduced FMN + O2 + Sulfoacetate -> FMN + Glyoxylate + H+ + H2O + Sulfite  (cytosol)
   Genes: WP_020571846.1

11. Iron (II) transport via ABC system (periplasm)
   ATP [cytosol] + H2O [cytosol] + Fe2+ [periplasm] -> ADP [cytosol] + Fe2+ [cytosol] + H+ [cytosol] + Phosphate [cytosol]
   Genes: WP_020566828.1

12. Ferrichrome transport via ABC system (periplasm), EC 3.6.3.34
   ATP [cytosol] + H2O [cytosol] + Ferrichrome [periplasm] -> ADP [cytosol] + Ferrichrome [cytosol] + H+ [cytosol] + Phosphate [cytosol]

13. Ferrichrome reductase
   2 Ferrichrome + Reduced riboflavin -> 2 Fe2+ + 2 Ferrichrome minus Fe(III) + 2 H+ + Riboflavin  (cytosol)

14. Ferrichrome (minus Fe) secretion (to periplasm)
   Ferrichrome minus Fe(III) [cytosol] + H+ [periplasm] -> H+ [cytosol] + Ferrichrome minus Fe(III) [periplasm]

15. Ferrichrome (minus Fe) secretion (to extracellular)
   Ferrichrome minus Fe(III) [periplasm] + H+ [periplasm] -> H+ [cytosol] + Ferrichrome minus Fe(III) [extracellular space]

16. Fe-enterobactin transport via ABC system (periplasm), EC 3.6.3.34
   ATP [cytosol] + H2O [cytosol] + Fe-enterobactin [periplasm] -> ADP [cytosol] + Fe-enterobactin [cytosol] + H+ [cytosol] + Phosphate [cytosol]

17. Fe-enterobactin reduction (Fe(III)-unloading)
   2 Fe-enterobactin + Reduced riboflavin -> 2 Enterochelin + 2 Fe2+ + 2 H+ + Riboflavin  (cytosol)

18. Enterochelin transport (secretion periplasm)
   Enterochelin [periplasm] + H+ [periplasm] -> H+ [cytosol] + Enterochelin [extracellular space]
   Genes: WP_020570624.1

19. Ferroxidase, EC 1.16.3.1
   4 Fe2+ + 4 H+ + O2 -> 4 Fe3+ + 2 H2O  (periplasm)
   Genes: WP_026232124.1

20. Potassium transport in via proton symport (periplasm)
   H+ [periplasm] + Potassium [periplasm] -> H+ [cytosol] + Potassium [cytosol]
   Genes: WP_020566847.1 or WP_020568563.1

21. Magnesium (Mg+2) ABC transporter (ubtake, periplasm), EC 3.6.3.2
   ATP [cytosol] + H2O [cytosol] + Magnesium [periplasm] -> ADP [cytosol] + H+ [cytosol] + Magnesium [cytosol] + Phosphate [cytosol]
   Genes: WP_020570091.1

22. Sodium transport out via proton antiport (cytoplasm to periplasm)
   Sodium [cytosol] + H+ [periplasm] -> H+ [cytosol] + Sodium [periplasm]
   Genes: WP_020568590.1 or WP_020570244.1

23. Ammonia reversible transport (periplasm)
   Ammonium [periplasm] <-> Ammonium [cytosol]
   Genes: none (spontaneous)

24. O2 transport via diffusion (periplasm)
   O2 [periplasm] <-> O2 [cytosol]
   Genes: none (spontaneous)

25. Salmochelin S4 Fe III transport via ABC system periplasm
   ATP [cytosol] + H2O [cytosol] + Salmochelin-S4-Fe-III [periplasm] -> ADP [cytosol] + H+ [cytosol] + Phosphate [cytosol] + Salmochelin-S4-Fe-III [cytosol]

26. Salmochelin S4 Fe III reduction Fe III unloading
   Reduced riboflavin + 2 Salmochelin-S4-Fe-III -> 2 Fe2+ + 2 H+ + Riboflavin + 2 Salmochelin-S4  (cytosol)

27. Salmochelin S4 transport secretion periplasm
   H+ [periplasm] + Salmochelin-S4 [periplasm] -> H+ [cytosol] + Salmochelin-S4 [extracellular space]

28. Sulfate transport in via proton symport (periplasm to cytoplasm)
   H+ [periplasm] + Sulfate [periplasm] -> H+ [cytosol] + Sulfate [cytosol]

29. Zinc transport in via permease (no H+)
   Zinc [periplasm] -> Zinc [cytosol]

30. Zinc (Zn+2) transport via ABC system (periplasm), EC 3.6.3.5
   ATP [cytosol] + H2O [cytosol] + Zinc [periplasm] -> ADP [cytosol] + H+ [cytosol] + Phosphate [cytosol] + Zinc [cytosol]

Subsystem: Inorganic Ion Transport and Metabolism